photosynthetic 3-hydroxybutanoate biosynthesis (engineered) in Cladosiphon okamuranus
Subsystem of cokagem C.okamuranus carotenoid curated, a genome-scale metabolic model of Cladosiphon okamuranus. It holds 4 reactions and 30 genes.

- 2-phospho-D-glycerate ⇌ H2O + phosphoenolpyruvate in the cytosol. enolase, encoded by (g5866.t1) or (g7970.t1) or (g9734.t1).
- phosphoenolpyruvate + H+ + ADP → pyruvate + ATP in the cytosol. pyruvate kinase, encoded by (g5369.t1) or (g7969.t1) or (g14017.t1).
- NAD+ + CoA + pyruvate → acetyl-CoA + CO2 + NADH in the cytosol. pyruvate dehydrogenase (NAD+), encoded by (g11188.t1) or (g16637.t1) or (g14052.t1) or (g9024.t1) or (g14372.t1) or (g3821.t1) or (g6722.t1) or (g6561.t1).
- 2-phospho-D-glycerate ⇌ 3-phospho-D-glycerate in the cytosol. phosphoglycerate mutase, encoded by (g5518.t1) or (g3641.t1) or (g8703.t1) or (g12654.t1) or (g8432.t1) or (g16885.t1) or (g10913.t1) or (g14477.t1) or (g14477.t2) or (g9669.t1) or (g14766.t2) or (g14766.t1) or (g12001.t1) or (g18443.t1) or (g7707.t1) or (g7172.t1).

Genes: g5866.t1, g7970.t1, g9734.t1, g5518.t1, g3641.t1, g8703.t1, g12654.t1, g8432.t1, g16885.t1, g10913.t1, g14477.t1, g14477.t2, g9669.t1, g14766.t2, g14766.t1, g12001.t1, g18443.t1, g7707.t1, g7172.t1, g5369.t1, g7969.t1, g14017.t1, g11188.t1, g16637.t1, g14052.t1, g9024.t1, g14372.t1, g3821.t1, g6722.t1, g6561.t1